CDP-diacylglycerol biosynthesis in Corynebacterium incognitum

Class: Phospholipid metabolism. Proteins placed by automatic annotation (unreviewed entries).

Sub-pathway: CDP-diacylglycerol from sn-glycerol 3-phosphate
Step 3 of 3: phosphatidate cytidylyltransferase (EC 2.7.7.41). Genes: H0194_01565 (A0A7G7CQA6)
  a 1,2-diacyl-sn-glycero-3-phosphate + CTP + H(+) = a CDP-1,2-diacyl-sn-glycerol + diphosphate [RHEA:16229]
